# Vesicle trafficking > post-Golgi trafficking > vesicle tethering > RAB-GTPase activation

Organism: Asparagus officinalis
Source: MapMan bin assignment (PLAZA 5.0)

Vesicle trafficking > post-Golgi trafficking > vesicle tethering > RAB-GTPase activation > RAB-GTPase-activating protein (RAB-GAP) (18):
evm.TU.AsparagusV1_04.1987.V1.1, evm.TU.AsparagusV1_05.2093.V1.1, evm.TU.AsparagusV1_09.498.V1.1, evm.TU.AsparagusV1_02.218.V1.1, evm.TU.AsparagusV1_01.624.V1.1, evm.TU.AsparagusV1_05.1853.V1.1, evm.TU.AsparagusV1_01.795.V1.1, evm.TU.AsparagusV1_03.982.V1.1, evm.TU.AsparagusV1_08.37.V1.1, evm.TU.AsparagusV1_04.3388.V1.1, evm.TU.AsparagusV1_01.133.V1.1, evm.TU.AsparagusV1_07.339.V1.1, evm.TU.AsparagusV1_01.796.V1.1, evm.TU.AsparagusV1_07.3885.V1.1, evm.TU.AsparagusV1_09.1073.V1.1, evm.TU.AsparagusV1_04.1352.V1.1, evm.TU.AsparagusV1_05.2382.V1.1, evm.TU.AsparagusV1_01.590.V1.1

Identifier: 22.3.4.2
Parent bin: Vesicle trafficking > post-Golgi trafficking > vesicle tethering
Child terms with annotated genes: Vesicle trafficking > post-Golgi trafficking > vesicle tethering > RAB-GTPase activation > RAB-GTPase-activating protein (RAB-GAP) (18)
